brassinosteroid biosynthesis II

Organism: Cucumis sativus
Source: CucumberCyc enzyme list, placed on PMN pathways by enzyme name (computationally predicted pathway/genome database)

Identifier: PWY-2582
Synonyms: brassinosteroid biosynthesis - C-22 oxidation branch
Pathway class: Brassinosteroid Biosynthesis
Part of: superpathway of C28 brassinosteroid biosynthesis
Linked pathways: 6-deoxotyphasterol -> brassinosteroid biosynthesis I
Evidence in the reference record: experimental
References: PMID 10377996, 12376657, 17138693

Summary (from the reference record of this pathway):
Brassinosteroids are steroidal hormones that regulate the growth and development of plants. Brassinosteroids are C27, C28 and C29 steroids depending on their C-24 alkyl substituents. More than 50 free, naturally occurring brassinosteroids have been identified in plants, of which brassinolide (BL) is the most biologically active C28, and together with its C28 congeners, is distributed widely in the plant kingdom [PMID 15012241]. The biosynthesis pathway of brassinolide was initially elucidated using cultured Catharanthus roseus cells. Extensive metabolic studies suggested parallel-branched brassinolide pathways, namely the early and late C-6 oxidation pathways [PMID 14502988]. It has been proposed that the late C-6 oxidation pathway plays a predominant role in the light, whereas the early C-6 oxidation pathway is dominant in the dark (see brassinosteroid biosynthesis I) [PMID 10982435]. Recent studies suggest that there is a crosstalk between these parallel pathways, implying that they are not totally autonomous. The operation of an early C-22 oxidation branch of the brassinosteroid biosynthetic pathway has also been demonstrated [PMID 12376657]. The existence of this alternative biosynthesis branch has been postulated from the study of the Arabidopsis thaliana sax1 and det2 mutants. This novel bypass pathway is composed of C22-hydroxylated compounds. The sax1 phenotype could be rescued by application of synthetic 22α-hydroxy-campest-4-en-3-one and 22α-hydroxy-5α-campestan-3-one. These compounds have since been detected in planta [PMID 12376657, 11489171]. This C22α-hydroxy pathway seems to be active in the dark as, under those conditions, its compounds can also phenotypically restore dwf4 and det2 [PMID 10377996]. The Arabidopsis DWF4 which encodes a CYP90B1 monooxygenase was subsequently cloned. In vitro kinetic analysis showed that the Km value for campesterol was 9 times lower than that for campestanol, and that the catalytic efficiency (Kcat/Km) for campesterol was 325 times higher than that for campestanol [PMID 16460510]. In Arabidopsis seedlings, the concentration of campesterol was found to be 58 times higher than that of campestanol. Taken together it suggests that campesterol is the major substrate of CYP90B1 and that the C-22 hydroxylation branch is the main route of brassinosteroid biosynthesis in plants (at least in Arabidopsis) [PMID 16460510]. Additional shortcuts by C-23 hydroxylation have also been detected recently [PMID 17138693].

Reactions in order:
1. campesterol => campest-4-en-3β-ol (EC 5.3.3.1; RXN-709)
   no enzyme is linked to this step in the database
2. campest-4-en-3β-ol + NAD+ => campest-4-en-3-one + NADH + H+ (EC 1.1.1.357; RXN-710)
   no enzyme is linked to this step in the database
3. H+ + campest-4-en-3-one + dioxygen + NADPH => (22α)-hydroxy-campest-4-en-3-one + H2O + NADP+ (EC 1.14.13; RXN-4231)
   enzyme: campest-4-en-3-one hydroxylase, encoded by Cucsa.201380, Cucsa.011080
4. H+ + campesterol + dioxygen + NADPH => (22α)-hydroxy-campesterol + H2O + NADP+ (EC 1.14.13; RXN-4225)
   enzyme: campesterol,NADPH:oxygen oxidoreductase, encoded by Cucsa.201380, Cucsa.011080
5. (22α)-hydroxy-campesterol + an oxidized electron carrier => (22α)-hydroxy-campest-4-en-3-one + a reduced two electron carrier (EC 1.1.99; RXN-4226)
   no enzyme is linked to this step in the database
6. H+ + (22α)-hydroxy-campest-4-en-3-one + NADPH => (22S,24R)-22-hydroxy-5α-ergostan-3-one + NADP+ (EC 1.3.1; RXN-4229)
   no enzyme is linked to this step in the database
   follows step 3
7. H+ + campest-4-en-3-one + NADPH => (5α)-campestan-3-one + NADP+ (EC 1.3.1; RXN-711)
   no enzyme is linked to this step in the database
   follows step 2
8. H+ + (5α)-campestan-3-one + dioxygen + NADPH => (22S,24R)-22-hydroxy-5α-ergostan-3-one + H2O + NADP+ (EC 1.14.13; RXN-4230)
   no enzyme is linked to this step in the database
9. (22S,24R)-22-hydroxy-5α-ergostan-3-one + a reduced two electron carrier => 6-deoxocathasterone + an oxidized electron carrier (EC 1.1; RXN-4228)
   no enzyme is linked to this step in the database
   follows step 6
10. (5α)-campestan-3-one + a reduced two electron carrier => campestanol + an oxidized electron carrier (EC 1.1; RXN-712)
   no enzyme is linked to this step in the database
   follows step 7
11. H+ + campestanol + dioxygen + NADPH => 6-deoxocathasterone + H2O + NADP+ (EC 1.14.13; RXN-773)
   enzyme: campestanol hydroxylase, encoded by Cucsa.201380, Cucsa.011080
12. 6-deoxocathasterone + dioxygen + a reduced two electron carrier => 6-deoxoteasterone + H2O + an oxidized electron carrier (EC 1.14.99; RXN-774)
   enzyme: 6-deoxocathasterone hydroxylase, encoded by Cucsa.368630
   follows step 9
13. 6-deoxoteasterone + an oxidized electron carrier => 3-dehydro-6-deoxoteasterone + a reduced two electron carrier (EC 1.1; RXN-775)
   no enzyme is linked to this step in the database
14. (22S,24R)-22-hydroxy-5α-ergostan-3-one + dioxygen + NADPH + H+ => 3-dehydro-6-deoxoteasterone + NADP+ + H2O (EC 1.14.13.112; RXN-11101)
   enzyme: (22S)-22-hydroxy-5alpha-campestan-3-one C-23 hydroxylase, encoded by Cucsa.341240, Cucsa.360620, Cucsa.043240
   follows step 6
15. H+ + (22α)-hydroxy-campest-4-en-3-one + NADPH + dioxygen => (22R,23R)-22,23-dihydroxy-campest-4-en-3-one + NADP+ + H2O (EC 1.14.13; RXN-11530)
   enzyme: (22S)-22-hydroxy-campest-4-en-3-one C-23 hydroxylase, encoded by Cucsa.341240, Cucsa.360620, Cucsa.043240
   follows step 5
16. H+ + (22α)-hydroxy-campesterol + NADPH + dioxygen => (22R,23R)-22,23-dihydroxycampesterol + NADP+ + H2O (EC 1.14.13; RXN-11529)
   enzyme: (22S)-22-hydroxy-campesterol C-23 hydroxylase, encoded by Cucsa.341240, Cucsa.360620, Cucsa.043240
   follows step 4
17. (22R,23R)-22,23-dihydroxycampesterol + an oxidized electron carrier => (22R,23R)-22,23-dihydroxy-campest-4-en-3-one + a reduced two electron carrier (EC 1.1.99; RXN-11533)
   no enzyme is linked to this step in the database
18. (22R,23R)-22,23-dihydroxy-campest-4-en-3-one + a reduced two electron carrier => 3-dehydro-6-deoxoteasterone + an oxidized electron carrier (EC 1.1; RXN-11534)
   no enzyme is linked to this step in the database
   follows step 15
19. 3-dehydro-6-deoxoteasterone + a reduced two electron carrier => 6-deoxotyphasterol + an oxidized electron carrier (EC 1.1; RXN-776)
   no enzyme is linked to this step in the database
   follows step 14, 13
20. a reduced two electron carrier + (22S,24R)-22-hydroxy-5α-ergostan-3-one => 3-epi-6-deoxocathasterone + an oxidized electron carrier (EC 1.1.99; RXN-11532)
   no enzyme is linked to this step in the database
   follows step 6
21. H+ + 3-epi-6-deoxocathasterone + NADPH + dioxygen => 6-deoxotyphasterol + NADP+ + H2O (EC 1.14.13; RXN-11531)
   enzyme: 3-epi-6-deoxocathasterone C-23 hydroxylase, encoded by Cucsa.341240, Cucsa.360620, Cucsa.043240

Genes (6): Cucsa.201380, Cucsa.011080, Cucsa.368630, Cucsa.341240, Cucsa.360620, Cucsa.043240
